Pathway: Fatty acid degradation - Methylocystis echinoides
KEGG pathway meci00071
Organism: Methylocystis echinoides (Prokaryotes > Bacteria > Alphaproteobacteria > Methylocystis)
Genes are placed on KEGG's reference pathway by orthology. The organism may not use every step.
Only part of this genome's gene assignments is listed here.
Class: Metabolism > Lipid metabolism

[Reactions]
- 3-Oxohexanoyl-CoA <=> Butanoyl-CoA + Acetyl-CoA. Acetyl-CoA + Butanoyl-CoA <=> CoA + 3-Oxohexanoyl-CoA (R01177, EC 2.3.1.9). Catalysed by acetyl-CoA C-acetyltransferase: RVU70_03810.
- Acetoacetyl-CoA <=> Acetyl-CoA. 2 Acetyl-CoA <=> CoA + Acetoacetyl-CoA (R00238, EC 2.3.1.9). Catalysed by acetyl-CoA C-acetyltransferase: RVU70_03810.
